UMP biosynthesis via salvage pathway in Hymenobacter polaris

Class: Pyrimidine metabolism. Proteins placed by automatic annotation (unreviewed entries).

Other members. Genes: HHL22_19550 (A0A7Y0AHJ4)
